Entner-Doudoroff pathway in Amycolatopsis eburnea

Class: Carbohydrate metabolism. Proteins placed by automatic annotation (unreviewed entries).

Member: phosphogluconate dehydratase (EC 4.2.1.12). Genes: edd (EIY87_06690, A0A427TH70)
  6-phospho-D-gluconate = 2-dehydro-3-deoxy-6-phospho-D-gluconate + H2O [RHEA:17277]
